ADP-L-glycero-beta-D-manno-heptose biosynthesis in Marinicauda algicola

Class: Nucleotide-sugar biosynthesis. Proteins placed by automatic annotation (unreviewed entries).

Sub-pathway: ADP-L-glycero-beta-D-manno-heptose from D-glycero-beta-D-manno-heptose 7-phosphate
Step 1 of 4: D-glycero-beta-D-manno-heptose-7-phosphate kinase (EC 2.7.1.167); D-glycero-beta-D-manno-heptose 1-phosphate adenylyltransferase (EC 2.7.7.70). Genes: rfaE2 (E5163_13620, A0A4S2GY02)
  D-glycero-beta-D-manno-heptose 7-phosphate + ATP = D-glycero-beta-D-manno-heptose 1,7-bisphosphate + ADP + H(+) [RHEA:27473]
  D-glycero-beta-D-manno-heptose 1-phosphate + ATP + H(+) = ADP-D-glycero-beta-D-manno-heptose + diphosphate [RHEA:27465]
